ammonia assimilation cycle I

Organism: Solanum pennellii
Source: SpennelliiCyc enzyme list, placed on PMN pathways by enzyme name (computationally predicted pathway/genome database)

Identifier: PWY-6963
Synonyms: GS/GOGAT pathway
Pathway class: Ammonia Assimilation
Part of: superpathway of ammonia assimilation (plants)
Sub-pathways: L-glutamine biosynthesis I; L-glutamate biosynthesis IV
Evidence in the reference record: computational

Summary (from the reference record of this pathway):
The primary nitrogen assimilation routes in photosynthetic eukaryotes and prokaryotes are nitrogen fixation, nitrate assimilation, and ammonia assimilation. Ammonia is liberated by photorespiration, protein and amino acid metabolism, and the breakdown of nitrogen transport compounds. The rate of ammonia generation during photorespiration is about 10 times the rate of nitrate assimilation. The ammonia released from photorespiration is immediately re-assimilated via the ammonia assimilation cycle. The net result of this cycle is the conversion of one molecule of ammonia to one molecule of glutamate at the expense of one ATP molecule. The pathway includes two steps catalyzed by glutamine synthetase (GS) and glutamate synthase (also known as glutamine oxoglutarate aminotansferase or GOGAT), and thus is often referred to as the GS/GOGAT pathway. Two types of GOGAT are known in photosynthetic organisms - NADH-dependent, and ferredoxin-dependent. NADH-GOGAT is found in the nucleus of vascular plants, fungi, and diatoms. The ferredoxin-dependent enzyme is only found in Cyanobacteria and photosynthetic eukaryotes (see ammonia assimilation cycle II). An NADPH-dependent version of GOGAT is found in non-photosynthetic bacteria and archaea (see ammonia assimilation cycle III).

Reaction steps:
[L-glutamine biosynthesis I]
1. ammonium + L-glutamate + ATP => H+ + L-glutamine + ADP + phosphate (EC 6.3.1.2; GLUTAMINESYN-RXN)
   enzyme: glutamine synthetase, encoded by Sopen12g020640, Sopen04g006650, Sopen10g033020, Sopen10g033280, Sopen10g033290, Sopen11g006180, Sopen01g032070, Sopen05g029630, Sopen06g005510
[L-glutamate biosynthesis IV]
2. L-glutamine + 2-oxoglutarate + NADH + H+ => 2 L-glutamate + NAD+ (EC 1.4.1.14; GLUTAMATE-SYNTHASE-NADH-RXN)
   enzyme: glutamate synthase, encoded by Sopen03g023210, Sopen01g005570

Genes (11): Sopen12g020640, Sopen04g006650, Sopen10g033020, Sopen10g033280, Sopen10g033290, Sopen11g006180, Sopen01g032070, Sopen05g029630, Sopen06g005510, Sopen03g023210, Sopen01g005570
